One subsystem of EMBL GEMs Croceicoccus mobilis Ery22, a genome-scale metabolic model of Croceicoccus mobilis Ery22: 12 reactions and 7 genes.
The model file names no subsystems; reactions are grouped by the subsystem or pathway that their identifiers have in BiGG, VMH, KEGG or MetaCyc, so a group may be only a fragment of its pathway.

1. Murein D,D-carboxypeptidase (murein5p3p) (periplasm), EC 3.4.16.4
   H2O + Two linked disacharide pentapeptide and tripeptide murein units (uncrosslinked, middle of chain) -> D-Alanine + Two linked disacharide tetrapeptide and tripeptide murein units (uncrosslinked, middle of chain)  (periplasm)
   Genes: WP_082922062.1

2. Murein L,D-carboxypeptidase (murein4p3p) (periplasm), EC 3.4.17.13
   H2O + Two linked disacharide tetrapeptide and tripeptide murein units (uncrosslinked, middle of chain) -> D-Alanine + Two linked disacharide tripeptide murein units (uncrosslinked, middle of chain)  (periplasm)

3. Murein polymerizing transglycosylase
   2 Undecaprenyl-diphospho-N-acetylmuramoyl-(N-acetylglucosamine)-L-ala-D-glu-meso-2,6-diaminopimeloyl-D-ala-D-ala [cytosol] -> 2 H+ [cytosol] + 2 Undecaprenyl diphosphate [cytosol] + Two linked disacharide pentapeptide murein units (uncrosslinked, middle of chain) [periplasm]
   Genes: WP_066768769.1 or WP_082922075.1 or WP_082922318.1 or (WP_066768769.1 and WP_066773077.1)

4. Murein crosslinking transpeptidase 1A:(A2pm->D-ala) (periplasm)
   Two linked disacharide pentapeptide murein units (uncrosslinked, middle of chain) -> D-Alanine + Two disacharide linked murein units, pentapeptide crosslinked tetrapeptide (A2pm->D-ala) (middle of chain)  (periplasm)
   Genes: WP_066768769.1 or WP_082922057.1 or WP_082922330.1

5. Murein D,D-carboxypeptidase (murein5px4p) (periplasm), EC 3.4.16.4
   H2O + Two disacharide linked murein units, pentapeptide crosslinked tetrapeptide (A2pm->D-ala) (middle of chain) -> D-Alanine + Two disacharide linked murein units, tetrapeptide corsslinked tetrapeptide (A2pm->D-ala) (middle of chain)  (periplasm)
   Genes: WP_082922062.1

6. Murein crosslinking transpeptidase 1B:(A2pm->A2pm) (periplasm)
   Two linked disacharide pentapeptide murein units (uncrosslinked, middle of chain) -> D-Alanyl-D-alanine + Two disacharide linked murein units, pentapeptide corsslinked tripeptide (A2pm->A2pm) (middle of chain)  (periplasm)
   Genes: WP_066768769.1 or WP_082922057.1

7. Murein D,D-carboxypeptidase (murein5p5p) (periplasm), EC 3.4.16.4
   H2O + Two linked disacharide pentapeptide murein units (uncrosslinked, middle of chain) -> D-Alanine + Two linked disacharide pentapeptide and tetrapeptide murein units (uncrosslinked, middle of chain)  (periplasm)
   Genes: WP_082922062.1

8. Murein D,D-carboxypeptidase (murein5p4p) (periplasm), EC 3.4.16.4
   H2O + Two linked disacharide pentapeptide and tetrapeptide murein units (uncrosslinked, middle of chain) -> D-Alanine + Two linked disacharide tetrapeptide murein units (uncrosslinked, middle of chain)  (periplasm)
   Genes: WP_082922062.1

9. Murein L,D-carboxypeptidase (murein4p4p) (periplasm), EC 3.4.17.13
   H2O + Two linked disacharide tetrapeptide murein units (uncrosslinked, middle of chain) -> D-Alanine + Two linked disacharide tetrapeptide and tripeptide murein units (uncrosslinked, middle of chain)  (periplasm)

10. Murein polymerizing transglycosylase 2 (three linked units)
   Undecaprenyl-diphospho-N-acetylmuramoyl-(N-acetylglucosamine)-L-ala-D-glu-meso-2,6-diaminopimeloyl-D-ala-D-ala [cytosol] + Two linked disacharide pentapeptide murein units (uncrosslinked, middle of chain) [periplasm] -> H+ [cytosol] + Undecaprenyl diphosphate [cytosol] + Three linked disacharide pentapeptide murein units (uncrosslinked, middle of chain) [periplasm]
   Genes: WP_066768769.1 or (WP_066768769.1 and WP_066773077.1)

11. Murein crosslinking transpeptidase 1A:(A2pm->D-ala) (periplasm)
   Three linked disacharide pentapeptide murein units (uncrosslinked, middle of chain) -> 2 D-Alanine + Three disacharide linked murein units (pentapeptide crosslinked tetrapeptide (A2pm->D-ala) tetrapeptide corsslinked tetrapeptide (A2pm->D-ala)) (middle of chain)  (periplasm)
   Genes: WP_066768769.1 or WP_082922057.1 or WP_082922330.1

12. Murein D,D-carboxypeptidase (murein5px4px4p) (periplasm), EC 3.4.16.4
   H2O + Three disacharide linked murein units (pentapeptide crosslinked tetrapeptide (A2pm->D-ala) tetrapeptide corsslinked tetrapeptide (A2pm->D-ala)) (middle of chain) -> D-Alanine + Three disacharide linked murein units (tetrapeptide crosslinked tetrapeptide (A2pm->D-ala) & tetrapeptide corsslinked tetrapeptide (A2pm->D-ala)) (middle of chain)  (periplasm)
   Genes: WP_082922062.1

Genes: WP_066768769.1, WP_082922057.1, WP_082922330.1, WP_082922062.1, WP_082922075.1, WP_082922318.1, WP_066773077.1

Subsystem: Murein Biosynthesis